Organism: Nocardiopsis composta. Proteins placed by automatic annotation (unreviewed entries).

Sub-pathway: L-kynurenine from L-tryptophan
Step 1 of 2: tryptophan 2,3-dioxygenase (EC 1.13.11.11). Genes: kynA (HDA36_002105, A0A7W8QM84)
  L-tryptophan + O2 = N-formyl-L-kynurenine [RHEA:24536]

Pathway: L-tryptophan degradation via kynurenine pathway (amino-acid degradation) in Nocardiopsis composta.
